Ribosome - Nocardia cyriacigeorgica
KEGG pathway ncy03010
Organism: Nocardia cyriacigeorgica (Prokaryotes > Bacteria > Actinomycetota > Nocardia)
Genes are placed on KEGG's reference pathway by orthology. The organism may not use every step.
Class: Genetic Information Processing > Translation

## Genes
* rpsA (NOCYR_2104): 30S ribosomal protein S1 (modular protein) [K02945]
* rpsB (NOCYR_3847): 30S ribosomal protein S2 [K02967]
* rpsC (NOCYR_0773): 30S ribosomal protein S3 [K02982]
* rpsD (NOCYR_0867): 30S ribosomal subunit protein S4 [K02986]
* rpsE (NOCYR_0825): 30S ribosomal protein S5 [K02988]
* rpsF (NOCYR_5472): 30S ribosomal protein S6 [K02990]
* rpsG (NOCYR_4861): 30S ribosomal subunit protein S7 [K02992]
* rpsH (NOCYR_0822): 30S ribosomal protein S8 [K02994]
* rpsI (NOCYR_0909): 30S ribosomal protein S9 [K02996]
* rpsJ (NOCYR_0766): 30S ribosomal protein S10 [K02946]
* rpsK (NOCYR_0866): 30S ribosomal subunit protein S11 [K02948]
* rpsL (NOCYR_4862): 30S ribosomal subunit protein S12 [K02950]
* rpsM (NOCYR_0865): 30S ribosomal subunit protein S13 [K02952]
* rpsZ (NOCYR_0816): 30S ribosomal protein S14 type Z [K02954]
* rpsN (NOCYR_4753): 30S ribosomal subunit protein S14 [K02954]
* rpsO (NOCYR_3758): 30S ribosomal protein S15 [K02956]
* rpsP (NOCYR_3871): 30S ribosomal protein S16 [K02959]
* rpsQ (NOCYR_0776): 30S ribosomal protein S17 [K02961]
* rpsR (NOCYR_4754): 30S ribosomal subunit protein S18 [K02963]
* rpsR (NOCYR_5470): 30S ribosomal protein S18 [K02963]
* rpsS (NOCYR_0771): 30S ribosomal protein S19 [K02965]
* rpsT (NOCYR_1458): 30S ribosomal protein S20 [K02968]
* rplA (NOCYR_4902): 50S ribosomal subunit protein L1 [K02863]
* rplB (NOCYR_0770): 50S ribosomal protein L2 [K02886]
* rplC (NOCYR_0767): 50S ribosomal protein L3 [K02906]
* rplD (NOCYR_0768): 50S ribosomal protein L4 [K02926]
* rplE (NOCYR_0815): 50S ribosomal protein L5 [K02931]
* rplF (NOCYR_0823): 50S ribosomal protein L6 [K02933]
* rplL (NOCYR_4897): 50S ribosomal subunit protein L7/L12 [K02935]
* rplI (NOCYR_5469): 50S ribosomal subunit protein L9 [K02939]
* rplJ (NOCYR_4898): 50S ribosomal subunit protein L10 [K02864]
* rplK (NOCYR_4903): 50S ribosomal protein L11 [K02867]
* rplM (NOCYR_0908): 50S ribosomal subunit protein L13 (modular protein) [K02871]
* rplN (NOCYR_0813): 50S ribosomal protein L14 [K02874]
* rplO (NOCYR_0827): 50S ribosomal protein L15 [K02876]
* rplP (NOCYR_0774): 50S ribosomal protein L16 [K02878]
* rplQ (NOCYR_0869): 50S ribosomal protein L17 [K02879]
* rplR (NOCYR_0824): 50S ribosomal protein L18 [K02881]
* rplS (NOCYR_3861): 50S ribosomal protein L19 [K02884]
* rplT (NOCYR_2126): 50S ribosomal protein L20 [K02887]
* rplU (NOCYR_1416): 50S ribosomal protein L21 [K02888]
* rplV (NOCYR_0772): 50S ribosomal protein L22 [K02890]
* rplW (NOCYR_0769): 50S ribosomal protein L23 [K02892]
* rplX (NOCYR_0814): 50S ribosomal protein L24 [K02895]
* rplY (NOCYR_4678): 50S ribosomal protein L25 (General stress protein CTC) [K02897]
* rpmA (NOCYR_1417): 50S ribosomal protein L27 [K02899]
* rpmB1 (NOCYR_3915): 50S ribosomal protein L28 1 [K02902]
* rpmB (NOCYR_4752): 50S ribosomal subunit protein L28 [K02902]
* rpmC (NOCYR_0775): 50S ribosomal protein L29 [K02904]
* rpmD (NOCYR_0826): 50S ribosomal protein L30 [K02907]
* rpmE (NOCYR_1124): 50S ribosomal subunit protein L31 [K02909]
* rpmE2 (NOCYR_4750): 50S ribosomal protein L31 type B [K02909]
* rpmG (NOCYR_4907): 50S ribosomal protein L33 [K02913]
* rpmI (NOCYR_2125): 50S ribosomal protein L35 [K02916]
* rpmJ (NOCYR_0864): 50S ribosomal subunit protein L36 [K02919]
* rrnS1 (NOCYR_16S_1): ribosomal RNA 16S [K01977]
* NOCYR_16S_3: ribosomal RNA 16S [K01977]
* NOCYR_16S_2: ribosomal RNA 16S [K01977]
* rrnL1 (NOCYR_23S_1): ribosomal RNA 23S [K01980]
* NOCYR_23S_2: ribosomal RNA 23S [K01980]
* NOCYR_23S_3: ribosomal RNA 23S [K01980]
* NOCYR_5S_1: ribosomal RNA 5S [K01985]
* NOCYR_5S_2: ribosomal RNA 5S [K01985]
* NOCYR_5S_3: ribosomal RNA 5S [K01985]
